Lipoprotein biosynthesis (diacylglyceryl transfer) in Undibacter mobilis

Class: Protein modification. Proteins placed by automatic annotation (unreviewed entries).

Member: phosphatidylglycerol--prolipoprotein diacylglyceryl transferase (EC 2.5.1.145). Genes: lgt (DXH78_09680, A0A371BB35)
  L-cysteinyl-[prolipoprotein] + a 1,2-diacyl-sn-glycero-3-phospho-(1'-sn-glycerol) = an S-1,2-diacyl-sn-glyceryl-L-cysteinyl-[prolipoprotein] + sn-glycerol 1-phosphate + H(+) [RHEA:56712]
